Organism: Physcomitrella patens

Inferred computationally, by protein orthology, from the curated rice pathway; names of forms and residue numbers follow that pathway's proteins.

Steps (the source gives no order; links and order are inferred where one step's product is used by another):

Step 1. Expression of PRR37 (ABA-independent)
Outputs: Homologues of PRR37
Compartment: nucleoplasm
Inhibitors (-): Mild drought [cytosol]
Where:
  Homologues of PRR37 = any of LOC112277617, LOC112293851, LOC112277173
Leads to: step 2

Step 2. Expression of Hd1 (ABA-independent)
Outputs: Homologues of Hd1
Compartment: nucleoplasm
Activators (+): Homologues of PRR37
Where:
  Homologues of Hd1 = any of LOC112284672, LOC112288529, LOC112279182

Genes (6): LOC112277173, LOC112277617, LOC112279182, LOC112284672, LOC112288529, LOC112293851

These steps make up the pathway: Drought escape (DE) via ABA-independent pathway
Plant Reactome R-PPA-9928946

Parent pathway: Mild drought